Organism: Sus scrofa

Inferred computationally, by protein orthology, from the curated human pathway; names of forms and residue numbers follow that pathway's proteins.

Steps (the source gives no order):

Reaction 1: RHOA:GTP:RTKN binds LIN7B
Reaction: LIN7B + RHOA:GTP:RTKN → RHOA:GTP:RTKN:LIN7B
Compartment: plasma membrane
Where:
  RHOA:GTP:RTKN = complex of RTKN, RHOA:GTP
  RHOA:GTP = complex of GTP, RHOA
  RHOA:GTP:RTKN:LIN7B = complex of RTKN, LIN7B, RHOA:GTP
PMID: 16979770

Reaction 2: RHOA:GTP binds RHPN1 or RHPN2
Reaction: RHOA:GTP [plasma membrane] + RHPN1,RHPN2 [cytosol] → RHOA:GTP:RHPN1,RHPN2 [plasma membrane]
Where:
  RHPN1,RHPN2 = any of RHPN1, RHPN2
  RHOA:GTP:RHPN1,RHPN2 = complex of RHOA:GTP, RHPN1,RHPN2
PMID: 8571126, 12221077

Members (5): LIN7B, RHOA, RHPN1, RHPN2, RTKN

Name of the pathway: RHO GTPases Activate Rhotekin and Rhophilins
Reactome R-SSC-5666185

Part of: RHO GTPase Effectors

PMID: 8662891, 10873388, 15480428, 16007136, 12221077, 15504364, 10591629, 10940294, 8571126, 12473120, 17546647, 16979770, 22228765